# Solute transport > channels > ligand-gated cation channel (GLR)

Organism: Lupinus albus
Source: MapMan bin assignment (PLAZA 5.0)

Genes assigned to this bin (12):
- Lalb_Chr23g0265651
- Lalb_Chr20g0121391
- Lalb_Chr01g0005631
- Lalb_Chr14g0375791
- Lalb_Chr19g0135791
- Lalb_Chr05g0218671
- Lalb_Chr22g0349571
- Lalb_Chr05g0218691
- Lalb_Chr05g0214881
- Lalb_Chr24g0393161
- Lalb_Chr16g0391681
- Lalb_Chr05g0218701

Identifier: 24.3.9
Parent bin: Solute transport > channels
